Organism: Calamus simplicifolius
Source: MapMan bin assignment (PLAZA 5.0)

Genes assigned to this bin (15):
CALSI_Maker00015663, CALSI_Maker00003697, CALSI_Maker00035173, CALSI_Maker00016392, CALSI_Maker00045503, CALSI_Maker00023375, CALSI_Maker00049570, CALSI_Maker00035119, CALSI_Maker00001547, CALSI_Maker00029580, CALSI_Maker00011844, CALSI_Maker00032468, CALSI_Maker00003456, CALSI_Maker00005875, CALSI_Maker00039703

MapMan bin: Protein homeostasis > ubiquitin-proteasome system > ubiquitin-fold protein conjugation > ubiquitin conjugation (ubiquitylation) > ubiquitin-ligase E3 activities > RING-domain E3 ligase activities > RING-v-class E3 ligase
Identifier: 19.2.2.1.4.3.4
Parent bin: Protein homeostasis > ubiquitin-proteasome system > ubiquitin-fold protein conjugation > ubiquitin conjugation (ubiquitylation) > ubiquitin-ligase E3 activities > RING-domain E3 ligase activities
